Lysine metabolism in Desulfovibrio legallii KHC7
Subsystem of AGORA2 Desulfovibrio legallii KHC7, a genome-scale metabolic model of Desulfovibrio legallii KHC7, version 2.01. It holds 5 reactions and 5 genes.

- LL-2,6-Diaminoheptanedioate + 2-Oxoglutarate <=> L-glutamate + H2O + H+ + 2,3,4,5-Tetrahydrodipicolinate in the cytosol. L,L-diaminopimelate aminotransferase (EC 2.6.1.83), encoded by BLS55_RS05250.
- LL-2,6-Diaminoheptanedioate <=> meso-2,6-Diaminoheptanedioate in the cytosol. diaminopimelate epimerase (EC 5.1.1.7), encoded by BLS55_RS05245 or BLS55_RS07945.
- meso-2,6-Diaminoheptanedioate + H+ => CO2 + L-lysine in the cytosol. diaminopimelate decarboxylase (EC 4.1.1.20), encoded by BLS55_RS03195.
- L-lysine <=> (3S)-3,6-Diaminohexanoate in the cytosol. Lysine 2,3-aminomutase (EC 5.4.3.2), encoded by BLS55_RS02450.
- L-2-Amino-6-oxopimelate => H2O + H+ + 2,3,4,5-Tetrahydrodipicolinate in the cytosol. L-2-Amino-6-oxopimelate conversion to 2,3,4,5-Tetrahydrodipicolinate (spontaneous), no gene assigned.